UDP-N-acetyl-alpha-D-glucosamine biosynthesis in Mycolicibacterium madagascariense

Class: Nucleotide-sugar biosynthesis. Proteins placed by automatic annotation (unreviewed entries).

Sub-pathway: UDP-N-acetyl-alpha-D-glucosamine from N-acetyl-alpha-D-glucosamine 1-phosphate
Step 1 of 1: UDP-N-acetylglucosamine diphosphorylase (EC 2.7.7.23); glucosamine-1-phosphate N-acetyltransferase (EC 2.3.1.157). Genes: glmU (MMAD_43650, A0A7I7XLH9)
  N-acetyl-alpha-D-glucosamine 1-phosphate + UTP + H(+) = UDP-N-acetyl-alpha-D-glucosamine + diphosphate [RHEA:13509]
  alpha-D-glucosamine 1-phosphate + acetyl-CoA = N-acetyl-alpha-D-glucosamine 1-phosphate + CoA + H(+) [RHEA:13725]
